Terpenoid backbone biosynthesis - Candidatus Megaera endosymbiont of Mesostigma viride
KEGG pathway menm00900
Organism: Candidatus Megaera endosymbiont of Mesostigma viride (Prokaryotes > Bacteria > Alphaproteobacteria > Megaera)
Genes are placed on KEGG's reference pathway by orthology. The organism may not use every step.
Class: Metabolism > Metabolism of terpenoids and polyketides

## Reactions
* Acetyl-CoA <=> Acetoacetyl-CoA. 2 Acetyl-CoA <=> CoA + Acetoacetyl-CoA (R00238, EC 2.3.1.9). Catalysed by acetyl-CoA C-acetyltransferase: LF888_01030.
* trans-Anhydromevalonate 5-phosphate => Isopentenyl phosphate. trans-Anhydromevalonate 5-phosphate <=> Isopentenyl phosphate + CO2 (R12895, EC 4.1.1.126). Catalysed by flavin prenyltransferase: LF888_04555.
* Isopentenyl diphosphate <=> Dimethylallyl diphosphate (R01123, EC 5.3.3.2). Catalysed by isopentenyl-diphosphate Delta-isomerase: idi (LF888_03065).
* trans,trans-Farnesyl diphosphate => di-trans,poly-cis-Undecaprenyl diphosphate. trans,trans-Farnesyl diphosphate + 8 Isopentenyl diphosphate <=> di-trans,poly-cis-Undecaprenyl diphosphate + 8 Diphosphate (R06447, EC 2.5.1.31). Catalysed by undecaprenyl diphosphate synthase: uppS (LF888_01715).
* trans,trans-Farnesyl diphosphate => all-trans-Octaprenyl diphosphate. trans,trans-Farnesyl diphosphate + 5 Isopentenyl diphosphate <=> all-trans-Octaprenyl diphosphate + 5 Diphosphate (R09248, EC 2.5.1.90). Catalysed by octaprenyl-diphosphate synthase: LF888_01270.
